Pathway: Nitrogen metabolism - Thalassoporum mexicanum
KEGG pathway pseu00910
Organism: Thalassoporum mexicanum (Prokaryotes > Bacteria > Cyanobacteriota > Thalassoporum)
Derived from the reference map by orthology, which does not show that the pathway is active here.
Class: Metabolism > Energy metabolism

The biological process of the nitrogen cycle is a complex interplay among many microorganisms catalyzing different reactions, where nitrogen is found in various oxidation states ranging from +5 in nitrate to -3 in ammonia. The core nitrogen cycle involves four reduction pathways and two oxidation pathways. Nitrogen fixation is the process of reducing atmospheric molecular nitrogen to ammonia, a biologically useful reduced form incorporated into amino acids and other vital compounds. The ability of fixing atmospheric nitrogen by the nitrogenase enzyme complex is present in restricted prokaryotes (diazotrophs). The other reduction pathways are assimilatory nitrate reduction and dissimilatory nitrate reduction both for conversion to ammonia, and denitrification. Denitrification is a respiration in which nitrate or nitrite is reduced as a terminal electron acceptor under low oxygen or anoxic conditions, producing gaseous nitrogen compounds (N2, NO and N2O) to the atmosphere. The two oxidation pathways are nitrification and anaerobic ammonium oxidation (anammox). Nitrification is the oxidation of ammonia (NH3) with oxygen into nitrite followed by the oxidation of nitrite into nitrate. The first step is performed by ammonia-oxidizing microorganisms (e.g., Nitrosomonas and Nitrosococcus) and the second step by nitrite-oxidizing microorganisms (e.g., Nitrobacter). Anammox is a biochemical process of oxidizing ammonium (NH4+) into dinitrogen gas (N2) using nitrite as an electron acceptor. It occurs in the anammoxosome, a membrane bound compartment inside the cytoplasm, of anammox bacteria (e.g., Planctomycetes).

## Assimilatory nitrate reduction, nitrate => ammonia (module M00531, complete in this genome)
1) Nitrate => Nitrite. Nitrite + H2O + 2 Oxidized ferredoxin <=> Nitrate + 2 Reduced ferredoxin (R00791, EC 1.7.7.2). Catalysed by ferredoxin-nitrate reductase: Pse7367_2351.
2) Nitrite => Ammonia. Ammonia + 2 H2O + 6 Oxidized ferredoxin <=> Nitrite + 6 Reduced ferredoxin + 6 H+ (R00790, EC 1.7.7.1). Catalysed by ferredoxin-nitrite reductase: Pse7367_2346.

## Further reactions
Ammonia => L-Glutamine. ATP + L-Glutamate + Ammonia <=> ADP + Orthophosphate + L-Glutamine (R00253, EC 6.3.1.2). Catalysed by glutamine synthetase: Pse7367_1305.
L-Glutamine => L-Glutamate. 2 L-Glutamate + 2 Oxidized ferredoxin <=> L-Glutamine + 2-Oxoglutarate + 2 Reduced ferredoxin + 2 H+ (R00021, EC 1.4.7.1). Catalysed by glutamate synthase (ferredoxin): Pse7367_2837.
L-Glutamate <=> Ammonia. L-Glutamate + NADP+ + H2O <=> 2-Oxoglutarate + Ammonia + NADPH + H+ (R00248, EC 1.4.1.4). Catalysed by glutamate dehydrogenase (NADP+): Pse7367_2193.
HCO3- + Cyanate => Carbamate. Cyanate + H+ + HCO3- <=> CO2 + Carbamate (R03546, EC 4.2.1.104). Catalysed by cyanate lyase: Pse7367_1714.
Formamide => Ammonia + Formate. Formamide + H2O <=> Formate + Ammonia (R00524, EC 3.5.1.49). Catalysed by formamidase: Pse7367_1908.

## Other genes on the map
Pse7367_1717: putative cyanate ABC transporter, substrate binding protein [K15576]
Pse7367_1718: putative cyanate ABC transporter, substrate binding protein [K15576]
Pse7367_1911: putative cyanate ABC transporter, substrate binding protein [K15576]
Pse7367_2348: nitrate transporter, putative [K15576]
Pse7367_1716: nitrate ABC transporter, inner membrane subunit [K15577]
Pse7367_2347: nitrate ABC transporter, inner membrane subunit [K15577]
Pse7367_1715: nitrate ABC transporter, ATPase subunits C and D [K15578; EC 7.3.2.4]
Pse7367_2349: nitrate ABC transporter, ATPase subunits C and D [K15578; EC 7.3.2.4]
Pse7367_2350: nitrate ABC transporter, ATPase subunits C and D [K15579]

## Compounds on the reference map, across all species
Oxygen; CO2; Ammonia; L-Glutamate; Formate; L-Glutamine; Nitrite; Carbamoyl phosphate; Hydroxylamine; Nitrate; HCO3-; Formamide; Nitric oxide; Nitrogen; Nitrile; Nitrous oxide; Cyanate; Carbamate; Hydrazine; Nitroalkane

## Modules complete in this genome
Assimilatory nitrate reduction, nitrate => ammonia (M00531)

## Related pathways
Arginine biosynthesis; Alanine, aspartate and glutamate metabolism; Cyanoamino acid metabolism; Glyoxylate and dicarboxylate metabolism; Methane metabolism; Other carbon fixation pathways
